MapMan bin: Lipid metabolism > glycerolipid biosynthesis > phosphatidylglycerol > phosphatidylglycerophosphate phosphatase (PGPP)
Species: Allium sativum
Database: MapMan bin assignment (PLAZA 5.0)
Identifier: 5.2.7.3
Parent bin: Lipid metabolism > glycerolipid biosynthesis > phosphatidylglycerol

Genes assigned to this bin (1):
- Asa2G03855
